Fatty acid biosynthesis - Coprobacter fastidiosus
KEGG pathway cfas00061
Organism: Coprobacter fastidiosus (Prokaryotes > Bacteria > Bacteroidota > Coprobacter)
Genes are placed on KEGG's reference pathway by orthology. The organism may not use every step.
Class: Metabolism > Lipid metabolism

Fatty acid biosynthesis, elongation (module M00083, complete in this genome):
(1) Acetyl-[acyl-carrier protein] + Malonyl-[acyl-carrier protein] => Acetoacetyl-[acp]. Acetyl-[acyl-carrier protein] + Malonyl-[acyl-carrier protein] <=> Acetoacetyl-[acp] + CO2 + Acyl-carrier protein (R04355, EC 2.3.1.179). Catalysed by 3-oxoacyl-[acyl-carrier-protein] synthase II: fabF (Cfast33896_16880).
(2) Acetoacetyl-[acp] <=> (3R)-3-Hydroxybutanoyl-[acyl-carrier protein]. (3R)-3-Hydroxybutanoyl-[acyl-carrier protein] + NADP+ <=> Acetoacetyl-[acp] + NADPH + H+ (R04533, EC 1.1.1.100). Catalysed by 3-oxoacyl-[acyl-carrier protein] reductase: fabG (Cfast33896_02210).
(3) (3R)-3-Hydroxybutanoyl-[acyl-carrier protein] <=> But-2-enoyl-[acyl-carrier protein]. (3R)-3-Hydroxybutanoyl-[acyl-carrier protein] <=> But-2-enoyl-[acyl-carrier protein] + H2O (R04428, EC 4.2.1.59). Catalysed by UDP-3-O-[3-hydroxymyristoyl] N-acetylglucosamine deacetylase / 3-hydroxyacyl-[acyl-carrier-protein] dehydratase: Cfast33896_25400.
(4) But-2-enoyl-[acyl-carrier protein] <=> Butyryl-[acp]. Butyryl-[acp] + NAD+ <=> But-2-enoyl-[acyl-carrier protein] + NADH + H+ (R04429, EC 1.3.1.9). Catalysed by enoyl-[acyl-carrier protein] reductase I: Cfast33896_12520. Alternatively: Butyryl-[acp] + NADP+ <=> But-2-enoyl-[acyl-carrier protein] + NADPH + H+ (R04430, EC 1.3.1.10). Catalysed by enoyl-[acyl-carrier protein] reductase I: Cfast33896_12520.
(5) Butyryl-[acp] + Malonyl-[acyl-carrier protein] => 3-Oxohexanoyl-[acp]. Butyryl-[acp] + Malonyl-[acyl-carrier protein] <=> 3-Oxohexanoyl-[acp] + CO2 + Acyl-carrier protein (R04952, EC 2.3.1.179). Catalysed by 3-oxoacyl-[acyl-carrier-protein] synthase II: fabF.
(6) 3-Oxohexanoyl-[acp] <=> (3R)-3-Hydroxyhexanoyl-[acyl-carrier protein]. (3R)-3-Hydroxyhexanoyl-[acyl-carrier protein] + NADP+ <=> 3-Oxohexanoyl-[acp] + NADPH + H+ (R04953, EC 1.1.1.100). Catalysed by 3-oxoacyl-[acyl-carrier protein] reductase: fabG.
(7) (3R)-3-Hydroxyhexanoyl-[acyl-carrier protein] <=> trans-Hex-2-enoyl-[acp]. (3R)-3-Hydroxyhexanoyl-[acyl-carrier protein] <=> trans-Hex-2-enoyl-[acp] + H2O (R04954, EC 4.2.1.59). Catalysed by UDP-3-O-[3-hydroxymyristoyl] N-acetylglucosamine deacetylase / 3-hydroxyacyl-[acyl-carrier-protein] dehydratase: Cfast33896_25400.
(8) trans-Hex-2-enoyl-[acp] <=> Hexanoyl-[acp]. Hexanoyl-[acp] + NAD+ <=> trans-Hex-2-enoyl-[acp] + NADH + H+ (R04955, EC 1.3.1.9). Catalysed by enoyl-[acyl-carrier protein] reductase I: Cfast33896_12520. Alternatively: Hexanoyl-[acp] + NADP+ <=> trans-Hex-2-enoyl-[acp] + NADPH + H+ (R04956, EC 1.3.1.10). Catalysed by enoyl-[acyl-carrier protein] reductase I: Cfast33896_12520.
(9) Hexanoyl-[acp] + Malonyl-[acyl-carrier protein] => 3-Oxooctanoyl-[acp]. Hexanoyl-[acp] + Malonyl-[acyl-carrier protein] <=> 3-Oxooctanoyl-[acp] + CO2 + Acyl-carrier protein (R04957, EC 2.3.1.179). Catalysed by 3-oxoacyl-[acyl-carrier-protein] synthase II: fabF.
(10) 3-Oxooctanoyl-[acp] <=> (3R)-3-Hydroxyoctanoyl-[acyl-carrier protein]. (3R)-3-Hydroxyoctanoyl-[acyl-carrier protein] + NADP+ <=> 3-Oxooctanoyl-[acp] + NADPH + H+ (R04536, EC 1.1.1.100). Catalysed by 3-oxoacyl-[acyl-carrier protein] reductase: fabG.
(11) (3R)-3-Hydroxyoctanoyl-[acyl-carrier protein] <=> trans-Oct-2-enoyl-[acp]. (3R)-3-Hydroxyoctanoyl-[acyl-carrier protein] <=> trans-Oct-2-enoyl-[acp] + H2O (R04537, EC 4.2.1.59). Catalysed by UDP-3-O-[3-hydroxymyristoyl] N-acetylglucosamine deacetylase / 3-hydroxyacyl-[acyl-carrier-protein] dehydratase: Cfast33896_25400.
(12) trans-Oct-2-enoyl-[acp] <=> Octanoyl-[acp]. Octanoyl-[acp] + NAD+ <=> trans-Oct-2-enoyl-[acp] + NADH + H+ (R04958, EC 1.3.1.9). Catalysed by enoyl-[acyl-carrier protein] reductase I: Cfast33896_12520. Alternatively: Octanoyl-[acp] + NADP+ <=> trans-Oct-2-enoyl-[acp] + NADPH + H+ (R04959, EC 1.3.1.10). Catalysed by enoyl-[acyl-carrier protein] reductase I: Cfast33896_12520.
(13) Octanoyl-[acp] + Malonyl-[acyl-carrier protein] => 3-Oxodecanoyl-[acp]. Octanoyl-[acp] + Malonyl-[acyl-carrier protein] <=> 3-Oxodecanoyl-[acp] + CO2 + Acyl-carrier protein (R04960, EC 2.3.1.179). Catalysed by 3-oxoacyl-[acyl-carrier-protein] synthase II: fabF.
(14) 3-Oxodecanoyl-[acp] <=> (3R)-3-Hydroxydecanoyl-[acyl-carrier protein]. (3R)-3-Hydroxydecanoyl-[acyl-carrier protein] + NADP+ <=> 3-Oxodecanoyl-[acp] + NADPH (R04534, EC 1.1.1.100). Catalysed by 3-oxoacyl-[acyl-carrier protein] reductase: fabG.
(15) (3R)-3-Hydroxydecanoyl-[acyl-carrier protein] <=> trans-Dec-2-enoyl-[acp]. (3R)-3-Hydroxydecanoyl-[acyl-carrier protein] <=> trans-Dec-2-enoyl-[acp] + H2O (R04535, EC 4.2.1.59). Catalysed by UDP-3-O-[3-hydroxymyristoyl] N-acetylglucosamine deacetylase / 3-hydroxyacyl-[acyl-carrier-protein] dehydratase: Cfast33896_25400.
(16) trans-Dec-2-enoyl-[acp] <=> Decanoyl-[acp]. Decanoyl-[acp] + NAD+ <=> trans-Dec-2-enoyl-[acp] + NADH + H+ (R04961, EC 1.3.1.9). Catalysed by enoyl-[acyl-carrier protein] reductase I: Cfast33896_12520. Alternatively: Decanoyl-[acp] + NADP+ <=> trans-Dec-2-enoyl-[acp] + NADPH + H+ (R04962, EC 1.3.1.10). Catalysed by enoyl-[acyl-carrier protein] reductase I: Cfast33896_12520.
(17) Decanoyl-[acp] + Malonyl-[acyl-carrier protein] => 3-Oxododecanoyl-[acp]. Decanoyl-[acp] + Malonyl-[acyl-carrier protein] <=> 3-Oxododecanoyl-[acp] + CO2 + Acyl-carrier protein (R04963, EC 2.3.1.179). Catalysed by 3-oxoacyl-[acyl-carrier-protein] synthase II: fabF.
(18) 3-Oxododecanoyl-[acp] <=> (3R)-3-Hydroxydodecanoyl-[acyl-carrier protein]. (3R)-3-Hydroxydodecanoyl-[acyl-carrier protein] + NADP+ <=> 3-Oxododecanoyl-[acp] + NADPH + H+ (R04964, EC 1.1.1.100). Catalysed by 3-oxoacyl-[acyl-carrier protein] reductase: fabG.
(19) (3R)-3-Hydroxydodecanoyl-[acyl-carrier protein] <=> trans-Dodec-2-enoyl-[acp]. (3R)-3-Hydroxydodecanoyl-[acyl-carrier protein] <=> trans-Dodec-2-enoyl-[acp] + H2O (R04965, EC 4.2.1.59). Catalysed by UDP-3-O-[3-hydroxymyristoyl] N-acetylglucosamine deacetylase / 3-hydroxyacyl-[acyl-carrier-protein] dehydratase: Cfast33896_25400.
(20) trans-Dodec-2-enoyl-[acp] <=> Dodecanoyl-[acyl-carrier protein]. Dodecanoyl-[acyl-carrier protein] + NAD+ <=> trans-Dodec-2-enoyl-[acp] + NADH + H+ (R04724, EC 1.3.1.9). Catalysed by enoyl-[acyl-carrier protein] reductase I: Cfast33896_12520. Alternatively: Dodecanoyl-[acyl-carrier protein] + NADP+ <=> trans-Dodec-2-enoyl-[acp] + NADPH + H+ (R04725, EC 1.3.1.10). Catalysed by enoyl-[acyl-carrier protein] reductase I: Cfast33896_12520.
(21) Dodecanoyl-[acyl-carrier protein] + Malonyl-[acyl-carrier protein] => 3-Oxotetradecanoyl-[acp]. Dodecanoyl-[acyl-carrier protein] + Malonyl-[acyl-carrier protein] <=> 3-Oxotetradecanoyl-[acp] + CO2 + Acyl-carrier protein (R04726, EC 2.3.1.179). Catalysed by 3-oxoacyl-[acyl-carrier-protein] synthase II: fabF.
(22) 3-Oxotetradecanoyl-[acp] <=> (3R)-3-Hydroxytetradecanoyl-[acyl-carrier protein]. (3R)-3-Hydroxytetradecanoyl-[acyl-carrier protein] + NADP+ <=> 3-Oxotetradecanoyl-[acp] + NADPH + H+ (R04566, EC 1.1.1.100). Catalysed by 3-oxoacyl-[acyl-carrier protein] reductase: fabG.
(23) (3R)-3-Hydroxytetradecanoyl-[acyl-carrier protein] <=> trans-Tetradec-2-enoyl-[acp]. (3R)-3-Hydroxytetradecanoyl-[acyl-carrier protein] <=> trans-Tetradec-2-enoyl-[acp] + H2O (R04568, EC 4.2.1.59). Catalysed by UDP-3-O-[3-hydroxymyristoyl] N-acetylglucosamine deacetylase / 3-hydroxyacyl-[acyl-carrier-protein] dehydratase: Cfast33896_25400.
(24) trans-Tetradec-2-enoyl-[acp] <=> Tetradecanoyl-[acp]. Tetradecanoyl-[acp] + NAD+ <=> trans-Tetradec-2-enoyl-[acp] + NADH + H+ (R04966, EC 1.3.1.9). Catalysed by enoyl-[acyl-carrier protein] reductase I: Cfast33896_12520. Alternatively: Tetradecanoyl-[acp] + NADP+ <=> trans-Tetradec-2-enoyl-[acp] + NADPH + H+ (R04967, EC 1.3.1.10). Catalysed by enoyl-[acyl-carrier protein] reductase I: Cfast33896_12520.
(25) Tetradecanoyl-[acp] + Malonyl-[acyl-carrier protein] => 3-Oxohexadecanoyl-[acp]. Tetradecanoyl-[acp] + Malonyl-[acyl-carrier protein] <=> 3-Oxohexadecanoyl-[acp] + CO2 + Acyl-carrier protein (R04968, EC 2.3.1.179). Catalysed by 3-oxoacyl-[acyl-carrier-protein] synthase II: fabF.
(26) 3-Oxohexadecanoyl-[acp] <=> (3R)-3-Hydroxypalmitoyl-[acyl-carrier protein]. (3R)-3-Hydroxypalmitoyl-[acyl-carrier protein] + NADP+ <=> 3-Oxohexadecanoyl-[acp] + NADPH + H+ (R04543, EC 1.1.1.100). Catalysed by 3-oxoacyl-[acyl-carrier protein] reductase: fabG.
(27) (3R)-3-Hydroxypalmitoyl-[acyl-carrier protein] <=> trans-Hexadec-2-enoyl-[acp]. (3R)-3-Hydroxypalmitoyl-[acyl-carrier protein] <=> trans-Hexadec-2-enoyl-[acp] + H2O (R04544, EC 4.2.1.59). Catalysed by UDP-3-O-[3-hydroxymyristoyl] N-acetylglucosamine deacetylase / 3-hydroxyacyl-[acyl-carrier-protein] dehydratase: Cfast33896_25400.
(28) trans-Hexadec-2-enoyl-[acp] <=> Hexadecanoyl-[acp]. Hexadecanoyl-[acp] + NAD+ <=> trans-Hexadec-2-enoyl-[acp] + NADH + H+ (R04969, EC 1.3.1.9). Catalysed by enoyl-[acyl-carrier protein] reductase I: Cfast33896_12520. Alternatively: Hexadecanoyl-[acp] + NADP+ <=> trans-Hexadec-2-enoyl-[acp] + NADPH + H+ (R04970, EC 1.3.1.10). Catalysed by enoyl-[acyl-carrier protein] reductase I: Cfast33896_12520.

Fatty acid biosynthesis, initiation (module M00082, partly present):
(1) Acetyl-CoA <=> Malonyl-CoA. ATP + Acetyl-CoA + HCO3- <=> ADP + Orthophosphate + Malonyl-CoA (R00742, EC 6.4.1.2). Catalysed by acetyl-CoA carboxylase, biotin carboxylase subunit: accC_2 (Cfast33896_26550), accC_1 (Cfast33896_06510).
(2) Malonyl-CoA => Malonyl-[acyl-carrier protein]. Malonyl-CoA + Acyl-carrier protein <=> CoA + Malonyl-[acyl-carrier protein] (R01626, EC 2.3.1.39). Catalysed by [acyl-carrier-protein] S-malonyltransferase: fabD (Cfast33896_22990).
(3) From the substrate of step 1: Acetyl-CoA => Acetyl-[acyl-carrier protein]. Reaction R01624. No gene is listed for this step.
(4) Acetyl-[acyl-carrier protein] + Malonyl-[acyl-carrier protein] => Acetoacetyl-[acp]. Reaction R04355 (fabF), as in step 1 of module M00083.
  Alternative to steps 3-4: Acetyl-CoA + Malonyl-[acyl-carrier protein] => Acetoacetyl-[acp]. Acetyl-CoA + Malonyl-[acyl-carrier protein] <=> Acetoacetyl-[acp] + CoA + CO2 (R10707, EC 2.3.1.180). Catalysed by 3-oxoacyl-[acyl-carrier-protein] synthase III: Cfast33896_02200, Cfast33896_19890.

Further reactions:
  Hexadecanoic acid => Palmitoyl-CoA. ATP + Hexadecanoic acid + CoA <=> AMP + Palmitoyl-CoA + Diphosphate (R01280, EC 6.2.1.3). Catalysed by long-chain-fatty-acid---CoA ligase: Cfast33896_00440, Cfast33896_14210, Cfast33896_20190.
  Acyl-[acyl-carrier protein] + Malonyl-[acyl-carrier protein] => 3-Oxoacyl-[acyl-carrier protein]. Acyl-[acyl-carrier protein] + Malonyl-[acyl-carrier protein] <=> 3-Oxoacyl-[acyl-carrier protein] + CO2 + Acyl-carrier protein (R02768, EC 2.3.1.179). Catalysed by 3-oxoacyl-[acyl-carrier-protein] synthase II: fabF.
  3-Oxoacyl-[acyl-carrier protein] <=> (3R)-3-Hydroxyacyl-[acyl-carrier protein]. (3R)-3-Hydroxyacyl-[acyl-carrier protein] + NADP+ <=> 3-Oxoacyl-[acyl-carrier protein] + NADPH + H+ (R02767, EC 1.1.1.100). Catalysed by 3-oxoacyl-[acyl-carrier protein] reductase: fabG.
  (3R)-3-Hydroxyacyl-[acyl-carrier protein] <=> trans-2,3-Dehydroacyl-[acyl-carrier protein]. (3R)-3-Hydroxyacyl-[acyl-carrier protein] <=> trans-2,3-Dehydroacyl-[acyl-carrier protein] + H2O (R10208, EC 4.2.1.59). Catalysed by UDP-3-O-[3-hydroxymyristoyl] N-acetylglucosamine deacetylase / 3-hydroxyacyl-[acyl-carrier-protein] dehydratase: Cfast33896_25400.
  trans-2,3-Dehydroacyl-[acyl-carrier protein] <=> Acyl-[acyl-carrier protein]. Acyl-[acyl-carrier protein] + NAD+ <=> trans-2,3-Dehydroacyl-[acyl-carrier protein] + NADH + H+ (R01403, EC 1.3.1.9). Catalysed by enoyl-[acyl-carrier protein] reductase I: Cfast33896_12520.
  trans-2,3-Dehydroacyl-[acyl-carrier protein] <=> Acyl-[acyl-carrier protein]. Acyl-[acyl-carrier protein] + NADP+ <=> trans-2,3-Dehydroacyl-[acyl-carrier protein] + NADPH + H+ (R01404, EC 1.3.1.10). Catalysed by enoyl-[acyl-carrier protein] reductase I: Cfast33896_12520.
  Hexadecanoyl-[acp] + Malonyl-[acyl-carrier protein] => 3-Oxostearoyl-[acp]. Hexadecanoyl-[acp] + Malonyl-[acyl-carrier protein] <=> 3-Oxostearoyl-[acp] + Acyl-carrier protein + CO2 (R07762, EC 2.3.1.179). Catalysed by 3-oxoacyl-[acyl-carrier-protein] synthase II: fabF.
  3-Oxostearoyl-[acp] <=> (3R)-3-Hydroxyoctadecanoyl-[acyl-carrier protein]. 3-Oxostearoyl-[acp] + NADPH + H+ <=> (3R)-3-Hydroxyoctadecanoyl-[acyl-carrier protein] + NADP+ (R07763, EC 1.1.1.100). Catalysed by 3-oxoacyl-[acyl-carrier protein] reductase: fabG.
  (2E)-Octadecenoyl-[acp] <=> Octadecanoyl-[acyl-carrier protein]. (2E)-Octadecenoyl-[acp] + NADH + H+ <=> Octadecanoyl-[acyl-carrier protein] + NAD+ (R07765, EC 1.3.1.9). Catalysed by enoyl-[acyl-carrier protein] reductase I: Cfast33896_12520.
  Long-chain fatty acid => Long-chain acyl-CoA. ATP + Long-chain fatty acid + CoA <=> AMP + Diphosphate + Long-chain acyl-CoA (R00390, EC 6.2.1.3). Catalysed by long-chain-fatty-acid---CoA ligase: Cfast33896_00440, Cfast33896_14210, Cfast33896_20190.

Other genes on the map:
  Cfast33896_11680: acyl carrier protein [K02078]
  Cfast33896_16870: acyl carrier protein [K02078]

Modules complete in this genome:
  beta-Oxidation, acyl-CoA synthesis (M00086)
  Fatty acid biosynthesis, elongation (M00083)
